Reactions with no subsystem in Cloacibacterium normanense DSM 15886
Subsystem of AGORA2 Cloacibacterium normanense DSM 15886, a genome-scale metabolic model of Cloacibacterium normanense DSM 15886, version 2.01. It holds 9 reactions and 4 genes.

reaction | equation | compartment | EC | gene rule | PMID
ATPS4pp: ATP synthase (four protons for one ATP), periplasmatic | ADP [cytosol] + 4 H+ [periplasm] + phosphate [cytosol] → ATP [cytosol] + H2O [cytosol] + 3 H+ [cytosol] | several | - | - | -
CYO1b: cytochrome-c oxidase (2 protons) | 2 Ferrocytochrome C + 2 H+ + 0.5 O2 → 2 Ferricytochrome c + H2O | cytosol | 1.9.3.1 | BLT24_RS03680 or BLT24_RS03670 or BLT24_RS03670 | -
CYTBDpp: cytochrome oxidase bd (ubiquinol-8: 2 protons), periplasmatic | 2 H+ [cytosol] + 0.5 O2 [cytosol] + Ubiquinol-8 [cytosol] → H2O [cytosol] + 2 H+ [periplasm] + Ubiquinone-8 [cytosol] | several | - | - | -
NADH5: NADH dehydrogenase (ubiquinone-8 ) | H+ + NADH + Ubiquinone-8 → NAD+ + Ubiquinol-8 | cytosol | 1.6.5.3 | BLT24_RS07620 or BLT24_RS06385 | -
NADH6pp: NADH dehydrogenase (ubiquinone-8 & 3.5 protons), periplasmatic | 4.5 H+ [cytosol] + NADH [cytosol] + Ubiquinone-8 [cytosol] → 3.5 H+ [periplasm] + NAD+ [cytosol] + Ubiquinol-8 [cytosol] | several | - | - | -
NADH9: NADH dehydrogenase (demethylmenaquinone-8 & 0 protons) | 2-Demethylmenaquinone 8 + H+ + NADH → 2-Demethylmenaquinol 8 + NAD+ | cytosol | 1.6.5.3 | BLT24_RS07620 or BLT24_RS06385 | -
CYTBD2pp: cytochrome oxidase bd (menaquinol-8: 2 protons), periplasmatic | 2 H+ [cytosol] + Menaquinol 8 [cytosol] + 0.5 O2 [cytosol] → H2O [cytosol] + 2 H+ [periplasm] + Menaquinone 8 [cytosol] | several | - | - | -
NADH10: NADH dehydrogenase (menaquinone-8 & 0 protons) | H+ + Menaquinone 8 + NADH → Menaquinol 8 + NAD+ | cytosol | 1.6.5.3 | BLT24_RS07620 or BLT24_RS06385 | -
bio1 | 0.0079397 10-Formyltetrahydrofolate + 0.0079397 2-Demethylmenaquinone 8 + 0.0079397 5-Methyltetrahydrofolate + 0.0079397 acyl carrier protein + 0.0018061 Peptidoglycan polymer (n subunits) + 0.0079397 Adenosylcobalamin + 0.26756 L-alanine + 0.0079397 S-Adenosyl-L-methionine + 0.1934 L-arginine + 0.14833 L-asparagine + 0.14833 L-aspartate + 41.2914 ATP + 0.0079397 calcium(2+) + 0.0079397 Chloride + 0.0085871 cardiolipin (tetraoctadecanoyl, n-C18:0) + 0.0085871 cardiolipin (14-methyl-hexadecanoyl, anteiso-C17) + 0.0085871 cardiolipin (15-methyl-hexadecanoyl, iso-C17) + 0.0079397 CoA + 0.0079397 Co2+ + 0.025039 core oligosaccharide lipid A + 0.026124 CTP + 0.0079397 Cu2+ + 0.056954 L-cysteine + 0.017981 dATP + 0.0088966 dCTP + 0.0088966 dGTP + DNA replication + 0.02504 dTDP-L-rhamnose + 0.017981 dTTP + 0.0079397 FAD + 0.0079397 Fe2+ + 0.0079397 Fe3+ + 0.261 L-glutamine + 0.261 L-glutamate + 0.40933 Glycine + 0.0079397 Reduced glutathione + 0.042403 GTP + 41.257 H+ + 0.081948 L-histidine + 0.27043 L-isoleucine + 0.0079397 potassium + 0.02504 KDO(2)-lipid IV(A) with laurate + 0.34746 L-leucine + 0.3237 L-lysine + 0.1135 L-methionine + 0.0079397 magnesium + 0.0079397 Mn2+ + 0.0079397 Menaquinone 8 + 0.0079397 NAD+ + 0.0079397 NADP+ + 0.0085871 phosphatidylethanolamine (dioctadecanoyl, n-C18:0) + 0.0085871 Phosphatidylethanolamine (14-methyl-hexadecanoyl, anteiso-C17) + 0.0085871 Phosphatidylethanolamine (15-methyl-hexadecanoyl, iso-C17) + 0.0085871 Phosphatidylglycerol (dioctadecanoyl, n-C18:0) + 0.0085871 Phosphatidylglycerol (14-methyl-hexadecanoyl, anteiso-C17) + 0.0085871 Phosphatidylglycerol (15-methyl-hexadecanoyl, iso-C17) + 0.17619 L-phenylalanine + 0.0079397 Protoheme + 0.16103 L-proline + Protein biosynthesis + 0.0079397 Putrescine + 0.0079397 Pyridoxal 5-phosphate + 0.0079397 Ubiquinone-8 + 0.0079397 Riboflavin + RNA transcription + 0.21675 L-serine + 0.0079397 Siroheme + 0.0079397 sulfate + 0.0079397 Spermidine + 0.0079397 5,6,7,8-Tetrahydrofolate + 0.0079397 Thiamine diphosphate + 0.18684 L-threonine + 0.054496 L-tryptophan + 0.11104 L-tyrosine + 0.0018061 Undecaprenyl diphosphate + 0.028225 UTP + 0.30772 L-valine + 0.0079397 Zinc → 0.0072242 Peptidoglycan polymer (n-1 subunits) + 41.257 ADP + 0.0079397 apoprotein + Produced biomass + 0.0079397 Cobinamide + 0.0079397 5,6-Dimethylbenzimidazole + 45.354 H2O + 41.2491 phosphate + 0.1849 Diphosphate | cytosol | - | - | -